Organism: Rattus norvegicus (translated from human by orthology)

Regulation collected from pathway and interaction resources:
Binding partners, no direction known: Alas1 [HuRI, InnateDB; PMID 25416956]

Target: A6IVI3
Identifier: A6IVI3